L-methionine biosynthesis via de novo pathway in Aeromonas hydrophila subsp. hydrophila ATCC 7966

Class: Amino-acid biosynthesis. Proteins placed by automatic annotation (unreviewed entries).

Sub-pathway: L-homoserine from L-aspartate
Step 1 of 3: aspartate kinase (EC 2.7.2.4). Genes: AHA_2570 (A0KLC9), AHA_3713 (A0KPG0)
  L-aspartate + ATP = 4-phospho-L-aspartate + ADP [RHEA:23776]
Step 1 of 3: aspartate kinase (EC 2.7.2.4); homoserine dehydrogenase (EC 1.1.1.3). Genes: AHA_0590 (A0KFU7), AHA_3018 (A0KMM1)
  L-aspartate + ATP = 4-phospho-L-aspartate + ADP [RHEA:23776]
  L-homoserine + NAD(+) = L-aspartate 4-semialdehyde + NADH + H(+) [RHEA:15757]
  L-homoserine + NADP(+) = L-aspartate 4-semialdehyde + NADPH + H(+) [RHEA:15761]
Step 2 of 3: aspartate-semialdehyde dehydrogenase (EC 1.2.1.11). Genes: asd-1 (AHA_1945, A0KJM5), asd-2 (AHA_2682, A0KLN9)
  L-aspartate 4-semialdehyde + phosphate + NADP(+) = 4-phospho-L-aspartate + NADPH + H(+) [RHEA:24284]

Sub-pathway: L-methionine from L-homocysteine (MetE route)
Step 1 of 1: 5-methyltetrahydropteroyltriglutamate--homocysteine S-methyltransferase (EC 2.1.1.14). Genes: metE (AHA_1956, A0KJN6)
  5-methyltetrahydropteroyltri-L-glutamate + L-homocysteine = tetrahydropteroyltri-L-glutamate + L-methionine [RHEA:21196]

Sub-pathway: L-methionine from L-homocysteine (MetH route)
Step 1 of 1: methionine synthase (EC 2.1.1.13). Genes: metH (AHA_0432, A0KFD9)
  (6S)-5-methyl-5,6,7,8-tetrahydrofolate + L-homocysteine = (6S)-5,6,7,8-tetrahydrofolate + L-methionine [RHEA:11172]
